4 hydroxyphenylacetate catabolism in Roseovarius indicus B108
Subsystem of EMBL GEMs Roseovarius indicus B108, a genome-scale metabolic model of Roseovarius indicus B108. It holds 7 reactions and 9 genes.
The model file names no subsystems; reactions are grouped by the subsystem or pathway that their identifiers have in BiGG, VMH, KEGG or MetaCyc, so a group may be only a fragment of its pathway.

reaction | equation | compartment | EC | gene rule | PMID
4 hydroxyphenylacetate 3 monooxygenase FADH2 | Flavin adenine dinucleotide reduced + O2 + 4-Hydroxyphenylacetate -> Flavin adenine dinucleotide oxidized + H2O + 3-4-Dihydroxyphenylacetate | cytosol | 1.14.14.9 | thiD [WP_057814988_1] | -
3 4 dihydroxyphenylacetate 2 3 dioxygenase | O2 + 3-4-Dihydroxyphenylacetate -> H+ + 2-Hydroxy-5-carboxymethylmuconate-Semialdehyde | cytosol | 1.13.11.15 | - | -
4 carboxy 2 hydroxymuconate 6 semialdehyde dehydrogenase | H2O + Nicotinamide adenine dinucleotide + 2-Hydroxy-5-carboxymethylmuconate-Semialdehyde -> 2 H+ + Nicotinamide adenine dinucleotide - reduced + 5-Carboxymethyl-2-hydroxymuconate | cytosol | 1.2.1.60 | RIdsm_RS15460 [WP_057815833_1] or RIdsm_RS04490 [WP_057819555_1] or RIdsm_RS04280 [WP_057820557_1] or WP_082647364.1 | -
4 hydroxyphenylacetate 3 monooxygenase nadh | H+ + Nicotinamide adenine dinucleotide - reduced + O2 + 4-Hydroxyphenylacetate -> H2O + Nicotinamide adenine dinucleotide + 3-4-Dihydroxyphenylacetate | cytosol | 1.14.14.9 | thiM [WP_057814984_1] or thiD [WP_057814988_1] or WP_082647316.1 | -
5 carboxy 2 oxohept 3 enedioate decarboxylation | H+ + 5-Carboxy-2-oxohept-3-enedioate -> CO2 + 2-Hydroxyhepta-2-4-dienedioate | cytosol | - | RIdsm_RS06465 [WP_057814643_1] | -
2hh24dd hydratase | H2O + 2-Hydroxyhepta-2-4-dienedioate -> 4-Hydroxy-2-ketopimelate | cytosol | - | - | -
4h2kpi Lyase | 4-Hydroxy-2-ketopimelate -> Pyruvate + Succinic semialdehyde | cytosol | 4.1.2.52 | RIdsm_RS24030 [WP_057812778_1] | -